Peroxisome - Virgibacillus necropolis
KEGG pathway vne04146
Organism: Virgibacillus necropolis (Prokaryotes > Bacteria > Bacilli > Virgibacillus)
Genes are placed on KEGG's reference pathway by orthology. The organism may not use every step.
Class: Cellular Processes > Transport and catabolism

[Genes]
  CFK40_08345: isocitrate dehydrogenase (NADP(+)) [K00031; EC 1.1.1.42]
  mvk (CFK40_00655): mevalonate kinase [K00869; EC 2.7.1.36]
  CFK40_05495: hydroxymethylglutaryl-CoA lyase [K01640; EC 4.1.3.4]
  CFK40_11540: hydroxymethylglutaryl-CoA lyase [K01640; EC 4.1.3.4]
  CFK40_14350: long-chain fatty acid--CoA ligase [K01897; EC 6.2.1.3]
  CFK40_16835: long-chain fatty acid--CoA ligase [K01897; EC 6.2.1.3]
  CFK40_18300: long-chain fatty acid--CoA ligase [K01897; EC 6.2.1.3]
  CFK40_02455: catalase HPII [K03781; EC 1.11.1.6]
  CFK40_12655: catalase [K03781; EC 1.11.1.6]
  CFK40_19770: catalase [K03781; EC 1.11.1.6]
  CFK40_09440: superoxide dismutase [K04564; EC 1.15.1.1]
  CFK40_00260: superoxide dismutase [K04565; EC 1.15.1.1]
  CFK40_07635: superoxide dismutase [K04565; EC 1.15.1.1]
